# RNA processing

Organism: Phyllostachys edulis
Source: MapMan bin assignment (PLAZA 5.0)

RNA processing > RNA 5'-end capping (16):
PH02Gene09785, PH02Gene10735, PH02Gene15668, PH02Gene24127, PH02Gene25618, PH02Gene28709, PH02Gene31216, PH02Gene39349, PH02Gene39350, PH02Gene39924, PH02Gene43047, PH02Gene44326, PH02Gene46227, PH02Gene46690, PH02Gene46943, PH02Gene48596

RNA processing > messenger ribonucleoparticle (mRNP) export (49):
- PH02Gene00114
- PH02Gene00157
- PH02Gene00351
- PH02Gene02523
- PH02Gene02578
- PH02Gene03127
- PH02Gene03572
- PH02Gene04288
- PH02Gene04953
- PH02Gene05735
- PH02Gene08089
- PH02Gene10431
- PH02Gene10797
- PH02Gene10879
- PH02Gene13617
- PH02Gene13645
- PH02Gene15378
- PH02Gene16015
- PH02Gene16194
- PH02Gene16912
- PH02Gene17154
- PH02Gene18600
- PH02Gene18949
- PH02Gene22715
- PH02Gene22883
- PH02Gene22971
- PH02Gene23814
- PH02Gene26755
- PH02Gene27412
- PH02Gene27920
- PH02Gene28052
- PH02Gene28198
- PH02Gene28569
- PH02Gene30193
- PH02Gene30221
- PH02Gene33476
- PH02Gene34128
- PH02Gene34360
- PH02Gene34400
- PH02Gene36350
- PH02Gene38822
- PH02Gene42368
- PH02Gene43143
- PH02Gene44187
- PH02Gene45808
- PH02Gene46149
- PH02Gene48621
- PH02Gene49192
- PH02Gene50987

RNA processing > organelle machinery (177):
PH02Gene00666 PH02Gene01091 PH02Gene01482 PH02Gene02244 PH02Gene02250 PH02Gene02455 PH02Gene02689 PH02Gene02802 PH02Gene02863 PH02Gene03224 PH02Gene03631 PH02Gene03729 PH02Gene03765 PH02Gene03986 PH02Gene04004 PH02Gene04145 PH02Gene04187 PH02Gene04208 PH02Gene04449 PH02Gene04479 PH02Gene04513 PH02Gene04549 PH02Gene04872 PH02Gene04993 PH02Gene05327
PH02Gene05423 PH02Gene05734 PH02Gene06027 PH02Gene06724 PH02Gene06772 PH02Gene07040 PH02Gene07074 PH02Gene07617 PH02Gene08116 PH02Gene08259 PH02Gene08301 PH02Gene08337 PH02Gene08627 PH02Gene08670 PH02Gene08676 PH02Gene08719 PH02Gene09325 PH02Gene09392 PH02Gene09615 PH02Gene09650 PH02Gene09935 PH02Gene10187 PH02Gene10654 PH02Gene11086 PH02Gene11109
PH02Gene11728 PH02Gene11991 PH02Gene12247 PH02Gene12283 PH02Gene12508 PH02Gene12900 PH02Gene13060 PH02Gene13469 PH02Gene13656 PH02Gene13688 PH02Gene13729 PH02Gene13914 PH02Gene14164 PH02Gene14355 PH02Gene14805 PH02Gene14916 PH02Gene14978 PH02Gene15202 PH02Gene15570 PH02Gene15744 PH02Gene16037 PH02Gene16838 PH02Gene17111 PH02Gene17385 PH02Gene17641
PH02Gene18175 PH02Gene18309 PH02Gene18356 PH02Gene18688 PH02Gene19375 PH02Gene19597 PH02Gene19620 PH02Gene20055 PH02Gene20362 PH02Gene20619 PH02Gene21089 PH02Gene21318 PH02Gene21458 PH02Gene21485 PH02Gene21753 PH02Gene22057 PH02Gene22159 PH02Gene22235 PH02Gene22506 PH02Gene22522 PH02Gene22668 PH02Gene22671 PH02Gene22950 PH02Gene23042 PH02Gene23211
PH02Gene25009 PH02Gene25027 PH02Gene25430 PH02Gene25540 PH02Gene26112 PH02Gene26459 PH02Gene26462 PH02Gene26982 PH02Gene27886 PH02Gene28705 PH02Gene30120 PH02Gene30326 PH02Gene30683 PH02Gene31467 PH02Gene31509 PH02Gene31510 PH02Gene31793 PH02Gene32003 PH02Gene33037 PH02Gene33179 PH02Gene33205 PH02Gene33236 PH02Gene33388 PH02Gene33409 PH02Gene33999
PH02Gene34201 PH02Gene34479 PH02Gene34601 PH02Gene34991 PH02Gene35492 PH02Gene36153 PH02Gene36876 PH02Gene36931 PH02Gene36968 PH02Gene37407 PH02Gene37517 PH02Gene37621 PH02Gene37913 PH02Gene38030 PH02Gene38063 PH02Gene38466 PH02Gene38741 PH02Gene39064 PH02Gene39115 PH02Gene39557 PH02Gene39725 PH02Gene41104 PH02Gene41515 PH02Gene41806 PH02Gene42245
PH02Gene42611 PH02Gene44258 PH02Gene44509 PH02Gene45072 PH02Gene45129 PH02Gene45343 PH02Gene45671 PH02Gene45682 PH02Gene45843 PH02Gene45953 PH02Gene46114 PH02Gene46229 PH02Gene46253 PH02Gene46357 PH02Gene46419 PH02Gene46991 PH02Gene47175 PH02Gene47671 PH02Gene48373 PH02Gene48428 PH02Gene48478 PH02Gene48479 PH02Gene48545 PH02Gene49133 PH02Gene50605
PH02Gene51093 PH02Gene51122

RNA processing > pre-mRNA splicing (306):
PH02Gene00022, PH02Gene00400, PH02Gene00510, PH02Gene00944, PH02Gene02099, PH02Gene02149, PH02Gene02577, PH02Gene02648, PH02Gene02667, PH02Gene02679, PH02Gene02833, PH02Gene03068, PH02Gene03135, PH02Gene03468, PH02Gene03931, PH02Gene04254, PH02Gene04414, PH02Gene04626, PH02Gene04698, PH02Gene04813, PH02Gene04833, PH02Gene05007, PH02Gene05009, PH02Gene05378, PH02Gene05605,
PH02Gene05685, PH02Gene05695, PH02Gene05784, PH02Gene06009, PH02Gene06207, PH02Gene06226, PH02Gene06328, PH02Gene07258, PH02Gene07351, PH02Gene07496, PH02Gene07620, PH02Gene07735, PH02Gene08075, PH02Gene08132, PH02Gene08254, PH02Gene08350, PH02Gene08394, PH02Gene08713, PH02Gene08811, PH02Gene08852, PH02Gene08891, PH02Gene08908, PH02Gene09066, PH02Gene09269, PH02Gene09391,
PH02Gene09417, PH02Gene09602, PH02Gene09674, PH02Gene09774, PH02Gene09938, PH02Gene10090, PH02Gene10091, PH02Gene10093, PH02Gene10094, PH02Gene10095, PH02Gene10096, PH02Gene10097, PH02Gene10101, PH02Gene10569, PH02Gene10754, PH02Gene10870, PH02Gene11166, PH02Gene11561, PH02Gene11568, PH02Gene11608, PH02Gene11616, PH02Gene11805, PH02Gene12277, PH02Gene12447, PH02Gene12556,
PH02Gene12585, PH02Gene12613, PH02Gene12704, PH02Gene12713, PH02Gene12772, PH02Gene13006, PH02Gene13547, PH02Gene13579, PH02Gene13731, PH02Gene13918, PH02Gene13948, PH02Gene14016, PH02Gene14040, PH02Gene14315, PH02Gene14346, PH02Gene14357, PH02Gene14416, PH02Gene14450, PH02Gene14585, PH02Gene14609, PH02Gene14855, PH02Gene15414, PH02Gene15500, PH02Gene15597, PH02Gene15923,
PH02Gene16053, PH02Gene16104, PH02Gene16194, PH02Gene16307, PH02Gene16462, PH02Gene16512, PH02Gene16629, PH02Gene16758, PH02Gene17037, PH02Gene17249, PH02Gene17257, PH02Gene17804, PH02Gene17933, PH02Gene18278, PH02Gene18470, PH02Gene18475, PH02Gene19138, PH02Gene19140, PH02Gene19482, PH02Gene19693, PH02Gene19746, PH02Gene19751, PH02Gene19790, PH02Gene19814, PH02Gene19882,
PH02Gene20064, PH02Gene20139, PH02Gene20179, PH02Gene20455, PH02Gene20715, PH02Gene20917, PH02Gene20920, PH02Gene20922, PH02Gene21174, PH02Gene21476, PH02Gene21599, PH02Gene21760, PH02Gene21905, PH02Gene22130, PH02Gene22467, PH02Gene22491, PH02Gene22502, PH02Gene22773, PH02Gene22866, PH02Gene23077, PH02Gene23134, PH02Gene23242, PH02Gene24005, PH02Gene24030, PH02Gene24116,
PH02Gene24344, PH02Gene25038, PH02Gene25302, PH02Gene25472, PH02Gene25570, PH02Gene25852, PH02Gene26116, PH02Gene26219, PH02Gene26584, PH02Gene26661, PH02Gene26890, PH02Gene27031, PH02Gene27499, PH02Gene27564, PH02Gene27797, PH02Gene27798, PH02Gene27821, PH02Gene27864, PH02Gene28295, PH02Gene28333, PH02Gene28409, PH02Gene28633, PH02Gene28732, PH02Gene29071, PH02Gene29118,
PH02Gene29175, PH02Gene29249, PH02Gene29380, PH02Gene29543, PH02Gene29791, PH02Gene30052, PH02Gene30063, PH02Gene30083, PH02Gene30180, PH02Gene30221, PH02Gene30229, PH02Gene30367, PH02Gene30386, PH02Gene30421, PH02Gene30445, PH02Gene30575, PH02Gene30874, PH02Gene30947, PH02Gene31053, PH02Gene31079, PH02Gene31342, PH02Gene31636, PH02Gene32527, PH02Gene32646, PH02Gene32699,
PH02Gene32799, PH02Gene33114, PH02Gene33429, PH02Gene33476, PH02Gene33664, PH02Gene33826, PH02Gene34408, PH02Gene34435, PH02Gene34563, PH02Gene34750, PH02Gene34757, PH02Gene34894, PH02Gene34945, PH02Gene35300, PH02Gene35379, PH02Gene35384, PH02Gene35641, PH02Gene35715, PH02Gene35977, PH02Gene36211, PH02Gene36460, PH02Gene36474, PH02Gene37104, PH02Gene37163, PH02Gene37437,
PH02Gene37537, PH02Gene37753, PH02Gene37754, PH02Gene37830, PH02Gene37981, PH02Gene38139, PH02Gene38196, PH02Gene38742, PH02Gene38783, PH02Gene39039, PH02Gene39061, PH02Gene39900, PH02Gene39912, PH02Gene40050, PH02Gene40126, PH02Gene40129, PH02Gene40694, PH02Gene40777, PH02Gene40778, PH02Gene41783, PH02Gene42118, PH02Gene42155, PH02Gene42178, PH02Gene42460, PH02Gene42867,
PH02Gene42895, PH02Gene42993, PH02Gene43063, PH02Gene43115, PH02Gene43298, PH02Gene43519, PH02Gene43568, PH02Gene43743, PH02Gene43905, PH02Gene44348, PH02Gene44543, PH02Gene44665, PH02Gene44810, PH02Gene44862, PH02Gene44893, PH02Gene45009, PH02Gene45045, PH02Gene45174, PH02Gene45808, PH02Gene45835, PH02Gene46246, PH02Gene46550, PH02Gene46711, PH02Gene46731, PH02Gene46763,
PH02Gene46792, PH02Gene47174, PH02Gene47259, PH02Gene47412, PH02Gene47500, PH02Gene47512, PH02Gene47531, PH02Gene47548, PH02Gene47684, PH02Gene47743, PH02Gene48968, PH02Gene49008, PH02Gene49186, PH02Gene49336, PH02Gene49388, PH02Gene49566, PH02Gene49702, PH02Gene49716, PH02Gene49805, PH02Gene49950, PH02Gene49996, PH02Gene50104, PH02Gene50157, PH02Gene50338, PH02Gene50452,
PH02Gene50891, PH02Gene50928, PH02Gene51029, PH02Gene51135, PH02Gene51201, PH02Gene51471

RNA processing > RNA 3'-end processing (77):
PH02Gene00127, PH02Gene00279, PH02Gene00655, PH02Gene01245, PH02Gene01388, PH02Gene02306, PH02Gene03092, PH02Gene03159, PH02Gene05317, PH02Gene05960, PH02Gene06504, PH02Gene06577, PH02Gene07764, PH02Gene07969, PH02Gene08305, PH02Gene08503, PH02Gene08566, PH02Gene10507, PH02Gene10745, PH02Gene11803, PH02Gene12448, PH02Gene13590, PH02Gene14268, PH02Gene14906, PH02Gene15905,
PH02Gene18034, PH02Gene18437, PH02Gene19057, PH02Gene19690, PH02Gene21041, PH02Gene21544, PH02Gene21699, PH02Gene21817, PH02Gene22993, PH02Gene23356, PH02Gene23508, PH02Gene23681, PH02Gene23883, PH02Gene24137, PH02Gene26041, PH02Gene26628, PH02Gene26805, PH02Gene27145, PH02Gene28015, PH02Gene28677, PH02Gene28860, PH02Gene32942, PH02Gene35064, PH02Gene35253, PH02Gene36946,
PH02Gene37399, PH02Gene37428, PH02Gene37429, PH02Gene38414, PH02Gene39028, PH02Gene39363, PH02Gene39364, PH02Gene39554, PH02Gene39789, PH02Gene40024, PH02Gene40052, PH02Gene43868, PH02Gene43869, PH02Gene44207, PH02Gene44658, PH02Gene45335, PH02Gene46368, PH02Gene46629, PH02Gene46710, PH02Gene47265, PH02Gene49036, PH02Gene49372, PH02Gene50386, PH02Gene50436, PH02Gene51011,
PH02Gene51110, PH02Gene51434

RNA processing > RNA surveillance (109):
- PH02Gene00307
- PH02Gene00391
- PH02Gene00737
- PH02Gene00851
- PH02Gene00991
- PH02Gene01363
- PH02Gene01615
- PH02Gene01653
- PH02Gene02071
- PH02Gene02276
- PH02Gene02412
- PH02Gene02456
- PH02Gene02932
- PH02Gene03574
- PH02Gene04000
- PH02Gene04255
- PH02Gene05562
- PH02Gene05839
- PH02Gene06341
- PH02Gene06487
- PH02Gene06721
- PH02Gene07743
- PH02Gene08159
- PH02Gene08324
- PH02Gene08443
- PH02Gene08490
- PH02Gene08913
- PH02Gene09105
- PH02Gene09748
- PH02Gene10537
- PH02Gene10665
- PH02Gene10972
- PH02Gene11220
- PH02Gene11443
- PH02Gene11550
- PH02Gene11871
- PH02Gene12439
- PH02Gene12853
- PH02Gene12932
- PH02Gene13279
- PH02Gene13654
- PH02Gene13668
- PH02Gene13975
- PH02Gene14177
- PH02Gene14887
- PH02Gene15027
- PH02Gene15540
- PH02Gene15545
- PH02Gene16093
- PH02Gene16346
- PH02Gene16427
- PH02Gene16904
- PH02Gene17478
- PH02Gene18469
- PH02Gene18939
- PH02Gene19435
- PH02Gene19666
- PH02Gene19927
- PH02Gene20509
- PH02Gene20567
- PH02Gene22884
- PH02Gene22939
- PH02Gene23062
- PH02Gene23128
- PH02Gene23865
- PH02Gene24408
- PH02Gene24620
- PH02Gene24870
- PH02Gene26000
- PH02Gene27220
- PH02Gene27849
- PH02Gene28025
- PH02Gene28567
- PH02Gene29501
- PH02Gene29570
- PH02Gene29571
- PH02Gene29593
- PH02Gene30112
- PH02Gene30662
- PH02Gene31026
- PH02Gene31986
- PH02Gene32211
- PH02Gene32524
- PH02Gene33122
- PH02Gene33493
- PH02Gene33869
- PH02Gene34372
- PH02Gene35416
- PH02Gene35704
- PH02Gene36027
- PH02Gene36087
- PH02Gene37455
- PH02Gene38126
- PH02Gene40295
- PH02Gene40669
- PH02Gene40970
- PH02Gene41177
- PH02Gene41489
- PH02Gene41683
- PH02Gene42156
- PH02Gene43318
- PH02Gene43554
- PH02Gene43645
- PH02Gene44858
- PH02Gene44925
- PH02Gene46775
- PH02Gene47803
- PH02Gene49008
- PH02Gene49361

RNA processing > RNA modification (168):
PH02Gene00188, PH02Gene00238, PH02Gene00524, PH02Gene00711, PH02Gene00961, PH02Gene01013, PH02Gene01189, PH02Gene01512, PH02Gene01732, PH02Gene02463, PH02Gene02805, PH02Gene02844, PH02Gene03311, PH02Gene03533, PH02Gene03570, PH02Gene03617, PH02Gene04098, PH02Gene04576, PH02Gene05226, PH02Gene05944, PH02Gene06233, PH02Gene06402, PH02Gene06467, PH02Gene06634, PH02Gene06709,
PH02Gene06710, PH02Gene07075, PH02Gene07181, PH02Gene07386, PH02Gene07636, PH02Gene07641, PH02Gene07821, PH02Gene08049, PH02Gene08149, PH02Gene08169, PH02Gene08199, PH02Gene08295, PH02Gene08478, PH02Gene08517, PH02Gene08729, PH02Gene09137, PH02Gene09692, PH02Gene09720, PH02Gene09722, PH02Gene09756, PH02Gene09967, PH02Gene10779, PH02Gene11019, PH02Gene11044, PH02Gene11779,
PH02Gene12025, PH02Gene12077, PH02Gene12382, PH02Gene12905, PH02Gene12989, PH02Gene13416, PH02Gene13513, PH02Gene14034, PH02Gene14088, PH02Gene14651, PH02Gene14652, PH02Gene14653, PH02Gene14838, PH02Gene14931, PH02Gene15172, PH02Gene15834, PH02Gene15943, PH02Gene15959, PH02Gene16442, PH02Gene16621, PH02Gene16712, PH02Gene16734, PH02Gene17196, PH02Gene17258, PH02Gene18116,
PH02Gene18182, PH02Gene18219, PH02Gene19028, PH02Gene19577, PH02Gene19764, PH02Gene20059, PH02Gene20122, PH02Gene20285, PH02Gene21456, PH02Gene22154, PH02Gene22900, PH02Gene23430, PH02Gene23431, PH02Gene23562, PH02Gene23678, PH02Gene25697, PH02Gene25766, PH02Gene25943, PH02Gene26174, PH02Gene26367, PH02Gene26499, PH02Gene26913, PH02Gene27102, PH02Gene27228, PH02Gene27516,
PH02Gene27551, PH02Gene28086, PH02Gene28571, PH02Gene28588, PH02Gene28815, PH02Gene28891, PH02Gene29257, PH02Gene29769, PH02Gene29819, PH02Gene29820, PH02Gene30091, PH02Gene30656, PH02Gene30659, PH02Gene30892, PH02Gene31149, PH02Gene31158, PH02Gene31233, PH02Gene31694, PH02Gene31761, PH02Gene31921, PH02Gene32130, PH02Gene32184, PH02Gene33302, PH02Gene33521, PH02Gene34383,
PH02Gene34713, PH02Gene35677, PH02Gene35733, PH02Gene35996, PH02Gene36377, PH02Gene36446, PH02Gene36702, PH02Gene37139, PH02Gene37286, PH02Gene37418, PH02Gene37511, PH02Gene37838, PH02Gene38128, PH02Gene39245, PH02Gene40101, PH02Gene40246, PH02Gene40270, PH02Gene40727, PH02Gene41687, PH02Gene42624, PH02Gene42949, PH02Gene43393, PH02Gene43603, PH02Gene43732, PH02Gene43910,
PH02Gene44794, PH02Gene45088, PH02Gene45480, PH02Gene45971, PH02Gene46085, PH02Gene46100, PH02Gene47093, PH02Gene48314, PH02Gene48506, PH02Gene48770, PH02Gene48997, PH02Gene49099, PH02Gene49656, PH02Gene50038, PH02Gene50336, PH02Gene50717, PH02Gene51144, PH02Gene51182

RNA processing > ribonuclease activities (38):
PH02Gene13171 PH02Gene15154 PH02Gene40953 PH02Gene17722 PH02Gene24921 PH02Gene06882 PH02Gene34923 PH02Gene27246 PH02Gene25892 PH02Gene12157 PH02Gene18945 PH02Gene34368 PH02Gene46631 PH02Gene34340 PH02Gene16748 PH02Gene12542 PH02Gene42174 PH02Gene42573 PH02Gene23065 PH02Gene46000 PH02Gene39121 PH02Gene14553 PH02Gene40672 PH02Gene35772 PH02Gene05085
PH02Gene47719 PH02Gene21077 PH02Gene22752 PH02Gene20452 PH02Gene24919 PH02Gene44280 PH02Gene46164 PH02Gene39881 PH02Gene19220 PH02Gene27655 PH02Gene43359 PH02Gene17686 PH02Gene12156

RNA processing > RNA chaperone activities (29):
PH02Gene03632, PH02Gene05620, PH02Gene06616, PH02Gene06670, PH02Gene09074, PH02Gene09776, PH02Gene14560, PH02Gene15685, PH02Gene18352, PH02Gene22125, PH02Gene24439, PH02Gene25161, PH02Gene26537, PH02Gene26657, PH02Gene27823, PH02Gene28316, PH02Gene28317, PH02Gene28319, PH02Gene31262, PH02Gene32366, PH02Gene32990, PH02Gene33863, PH02Gene37105, PH02Gene38269, PH02Gene40730,
PH02Gene46211, PH02Gene49332, PH02Gene50547, PH02Gene51515

RNA processing > mRNA sequestration (66):
- PH02Gene01301
- PH02Gene01850
- PH02Gene02174
- PH02Gene02344
- PH02Gene04361
- PH02Gene05077
- PH02Gene06968
- PH02Gene07074
- PH02Gene07866
- PH02Gene08040
- PH02Gene08203
- PH02Gene09404
- PH02Gene10589
- PH02Gene14327
- PH02Gene14940
- PH02Gene16003
- PH02Gene16529
- PH02Gene17017
- PH02Gene17629
- PH02Gene18259
- PH02Gene18565
- PH02Gene20366
- PH02Gene20853
- PH02Gene22136
- PH02Gene22958
- PH02Gene23038
- PH02Gene23524
- PH02Gene23886
- PH02Gene24845
- PH02Gene25021
- PH02Gene25170
- PH02Gene25228
- PH02Gene25322
- PH02Gene27454
- PH02Gene27671
- PH02Gene27883
- PH02Gene28235
- PH02Gene29681
- PH02Gene30463
- PH02Gene32121
- PH02Gene32291
- PH02Gene33725
- PH02Gene34531
- PH02Gene34597
- PH02Gene35435
- PH02Gene36098
- PH02Gene36983
- PH02Gene38353
- PH02Gene39092
- PH02Gene40104
- PH02Gene40680
- PH02Gene40997
- PH02Gene41311
- PH02Gene41572
- PH02Gene42765
- PH02Gene43343
- PH02Gene43485
- PH02Gene43578
- PH02Gene43621
- PH02Gene43956
- PH02Gene44541
- PH02Gene45284
- PH02Gene45442
- PH02Gene45826
- PH02Gene47989
- PH02Gene51224

RNA processing > mRNA silencing (56):
- PH02Gene35786
- PH02Gene23957
- PH02Gene12831
- PH02Gene18974
- PH02Gene10765
- PH02Gene02761
- PH02Gene29167
- PH02Gene31253
- PH02Gene05563
- PH02Gene34528
- PH02Gene34693
- PH02Gene38265
- PH02Gene05465
- PH02Gene45584
- PH02Gene33848
- PH02Gene46397
- PH02Gene40009
- PH02Gene00468
- PH02Gene21098
- PH02Gene11426
- PH02Gene13398
- PH02Gene02409
- PH02Gene28054
- PH02Gene17506
- PH02Gene40169
- PH02Gene45334
- PH02Gene42303
- PH02Gene15288
- PH02Gene26124
- PH02Gene11548
- PH02Gene46831
- PH02Gene15984
- PH02Gene00906
- PH02Gene22862
- PH02Gene20670
- PH02Gene44951
- PH02Gene16394
- PH02Gene11428
- PH02Gene31407
- PH02Gene25248
- PH02Gene21022
- PH02Gene03728
- PH02Gene04475
- PH02Gene19718
- PH02Gene00719
- PH02Gene01884
- PH02Gene00553
- PH02Gene03401
- PH02Gene20671
- PH02Gene07092
- PH02Gene34764
- PH02Gene05399
- PH02Gene22285
- PH02Gene01517
- PH02Gene23958
- PH02Gene24754

Identifier: 16
Child terms with annotated genes: RNA processing > RNA 5'-end capping (16); RNA processing > messenger ribonucleoparticle (mRNP) export (49); RNA processing > organelle machinery (177); RNA processing > pre-mRNA splicing (306); RNA processing > RNA 3'-end processing (77); RNA processing > RNA surveillance (109); RNA processing > RNA modification (168); RNA processing > ribonuclease activities (38); RNA processing > RNA chaperone activities (29); RNA processing > mRNA sequestration (66); RNA processing > mRNA silencing (56)
